Protein homeostasis > ubiquitin-proteasome system > ubiquitin-fold protein conjugation > SUMO conjugation (sumoylation) > ubiquitin-fold protein (SUMO)
Oropetium thomaeum, MapMan bin assignment (PLAZA 5.0)

Identifier: 19.2.2.2.1
Parent bin: Protein homeostasis > ubiquitin-proteasome system > ubiquitin-fold protein conjugation > SUMO conjugation (sumoylation)

Genes assigned to this bin (6):
Ot_Chr3_g09041, Ot_Chr3_g12812, Ot_Chr3_g19431, Ot_Chr7_g16618, Ot_Chr7_g16619, Ot_Chr7_gn38025
